EMBL GEMs Bathymodiolus platifrons methanotrophic gill symbiont HPD1508 B01 01: Inorganic Ion Transport and Metabolism
Organism: Bathymodiolus platifrons methanotrophic gill symbiont HPD1508 B01 01
30 reactions and 19 genes.
The model file names no subsystems; reactions are grouped by the subsystem or pathway that their identifiers have in BiGG, VMH, KEGG or MetaCyc, so a group may be only a fragment of its pathway.

- Calcium [cytosol] + Sodium [periplasm] ⇌ Sodium [cytosol] + Calcium [periplasm]. Calcium / sodium antiporter (1:1), encoded by WP_087870127.1.
- Cadmium [periplasm] → Cadmium [cytosol]. Cadmium (+2) transport in via permease (no H+), encoded by WP_087869261.1.
- H+ [cytosol] + 2 Chloride [periplasm] → 2 Chloride [cytosol] + H+ [periplasm]. Chloride transport out via proton antiport (2:1) (periplasm), encoded by WP_087868236.1.
- Co2+ [periplasm] → Co2+ [cytosol]. Cobalt transport in via permease (no H+), encoded by WP_087869261.1.
- 4 Cu+ + 4 H+ + O2 → 4 Cu2+ + 2 H2O in the periplasm. Cuprous Oxidase (Cu+1) (EC 1.16.3), encoded by WP_087868208.1.
- Cu2+ [periplasm] → Cu2+ [cytosol]. Copper transport in via permease (no H+), encoded by WP_087869261.1.
- ATP [cytosol] + Cu2+ [cytosol] + H2O [cytosol] → ADP [cytosol] + H+ [cytosol] + Phosphate [cytosol] + Cu2+ [periplasm]. Copper (Cu+2) ABC transporter (periplasm) (EC 3.6.3.4), encoded by WP_087869427.1.
- ATP [cytosol] + H2O [cytosol] + Fe2+ [periplasm] → ADP [cytosol] + Fe2+ [cytosol] + H+ [cytosol] + Phosphate [cytosol]. Iron (II) transport via ABC system (periplasm), encoded by WP_087869293.1 or WP_087869674.1.
- Fe2+ [periplasm] → Fe2+ [cytosol]. Iron (+2) transport in via permease (no H+), encoded by WP_087869261.1.
- ATP [cytosol] + H2O [cytosol] + Fe-enterobactin [periplasm] → ADP [cytosol] + Fe-enterobactin [cytosol] + H+ [cytosol] + Phosphate [cytosol]. Fe-enterobactin transport via ABC system (periplasm) (EC 3.6.3.34), no gene assigned.
- 2 Fe-enterobactin + Reduced riboflavin → 2 Enterochelin + 2 Fe2+ + 2 H+ + Riboflavin in the cytosol. Fe-enterobactin reduction (Fe(III)-unloading), no gene assigned.
- Enterochelin + 3 H2O → 3 2,3-dihydroxybenzoylserine + 3 H+ in the cytosol. Enterochelin Esterase (EC 3.1.1), no gene assigned.
- Enterochelin [periplasm] + H+ [periplasm] → H+ [cytosol] + Enterochelin [extracellular space]. Enterochelin transport (secretion periplasm), encoded by WP_087871642.1.
- 4 Fe2+ + 4 H+ + O2 → 4 Fe3+ + 2 H2O in the periplasm. Ferroxidase (EC 1.16.3.1), encoded by WP_087868208.1.
- Mn2+ [periplasm] → Mn2+ [cytosol]. Manganese transport in via permease (no H+), encoded by WP_087869261.1.
- ATP [cytosol] + H2O [cytosol] + Molybdate [periplasm] → ADP [cytosol] + H+ [cytosol] + Molybdate [cytosol] + Phosphate [cytosol]. Molybdate transport via ABC system (periplasm) (EC 3.6.3.29), no gene assigned.
- Nitrous oxide [periplasm] ⇌ Nitrous oxide [cytosol]. Nitrious oxide transport (diffusion), spontaneous (no gene).
- Sodium [cytosol] + H+ [periplasm] → H+ [cytosol] + Sodium [periplasm]. Sodium transport out via proton antiport (cytoplasm to periplasm), encoded by WP_087868749.1 or WP_087870377.1.
- Ammonium [periplasm] ⇌ Ammonium [cytosol]. Ammonia reversible transport (periplasm), encoded by WP_087868111.1 (can also be spontaneous).
- O2 [periplasm] ⇌ O2 [cytosol]. O2 transport via diffusion (periplasm), spontaneous (no gene).
- ATP [cytosol] + H2O [cytosol] + Phosphate [periplasm] → ADP [cytosol] + H+ [cytosol] + 2 Phosphate [cytosol]. Phosphate transport via ABC system (uptake, periplasm) (EC 3.6.3.27), encoded by WP_087868273.1 and WP_087868274.1 and WP_087868275.1 and WP_087868276.1.
- ATP [cytosol] + H2O [cytosol] + Salmochelin-S4-Fe-III [periplasm] → ADP [cytosol] + H+ [cytosol] + Phosphate [cytosol] + Salmochelin-S4-Fe-III [cytosol]. Salmochelin S4 Fe III transport via ABC system periplasm, no gene assigned.
- Reduced riboflavin + 2 Salmochelin-S4-Fe-III → 2 Fe2+ + 2 H+ + Riboflavin + 2 Salmochelin-S4 in the cytosol. Salmochelin S4 Fe III reduction Fe III unloading, no gene assigned.
- H+ [periplasm] + Salmochelin-S4 [periplasm] → H+ [cytosol] + Salmochelin-S4 [extracellular space]. Salmochelin S4 transport secretion periplasm, no gene assigned.
- H+ [periplasm] + Sulfate [periplasm] → H+ [cytosol] + Sulfate [cytosol]. Sulfate transport in via proton symport (periplasm to cytoplasm), no gene assigned.
- Zinc [periplasm] → Zinc [cytosol]. Zinc transport in via permease (no H+), encoded by WP_087869261.1.
- H+ [periplasm] + Potassium [periplasm] → H+ [cytosol] + Potassium [cytosol]. Potassium transport in via proton symport (periplasm), encoded by WP_087869380.1.
- Potassium [cytosol] + H+ [periplasm] → H+ [cytosol] + Potassium [periplasm]. Potassium transport out via proton antiport (periplasm), encoded by WP_087870061.1 or WP_087870062.1.
- H+ [periplasm] + Nitrite [periplasm] ⇌ H+ [cytosol] + Nitrite [cytosol]. Nitrite transport in via proton symport, reversible (periplasm), encoded by WP_087868974.1.
- Nitrite [cytosol] + Nitrate [periplasm] → Nitrate [cytosol] + Nitrite [periplasm]. Nitrate transport in via nitrite antiport (periplasm), encoded by WP_087868974.1.